Tricarboxylic acid cycle in Brassica napus

Class: Carbohydrate metabolism. Proteins placed by automatic annotation (unreviewed entries).

Sub-pathway: succinate from succinyl-CoA (ligase route)
Step 1 of 1: succinate--CoA ligase (ADP-forming) (EC 6.2.1.5). Genes: BnaC09g47610D (GSBRNA2T00015979001, A0A078G834), BnaC09g11540D (GSBRNA2T00032774001, A0A078GJX5), BnaA07g00290D (GSBRNA2T00050760001, A0A078H2E0), BnaA09g11210D (GSBRNA2T00056438001, A0A078HA55), BnaAnng06200D (GSBRNA2T00071654001, A0A078HSE9), BnaC02g01230D (GSBRNA2T00080762001, A0A078I5L9), BnaC07g49680D (GSBRNA2T00034567001, A0A078J9U4)
  succinate + ATP + CoA = succinyl-CoA + ADP + phosphate [RHEA:17661]

Sub-pathway: fumarate from succinate (eukaryal route)
Step 1 of 1: succinate dehydrogenase (EC 1.3.5.1). Genes: BnaA06g32140D (GSBRNA2T00078134001, A0A078FLB1), BnaA09g02000D (GSBRNA2T00009892001, A0A078G3Y1), BnaA06g25230D (GSBRNA2T00042162001, A0A078GVQ2), BnaC07g16540D (GSBRNA2T00046166001, A0A078GZX6), BnaC02g43560D (GSBRNA2T00055822001, A0A078H822), BnaA02g28880D (GSBRNA2T00056127001, A0A078H956), BnaC03g48410D (GSBRNA2T00062143001, A0A078HF97), BnaAnng04660D (GSBRNA2T00064746001, A0A078HHG7), BnaCnng16210D (GSBRNA2T00089345001, A0A078IG44), BnaC02g43980D (GSBRNA2T00093908001, A0A078IK80), BnaA07g37420D (GSBRNA2T00011541001, A0A078IV31), BnaA09g52600D (GSBRNA2T00020569001, A0A078J1U3)
  a quinone + succinate = fumarate + a quinol [RHEA:40523]
